A KEGG organism pathway
Organism: Mercurialis annua (annual mercury) (Eukaryotes > Plants > Eudicots > Spurge family)
Derived from the reference map by orthology, which does not show that the pathway is active here.
Only part of this genome's gene assignments is listed here.

## Genes
* 126660724: light-harvesting complex I chlorophyll a/b binding protein 1 [K08907]
* 126655322: light-harvesting complex I chlorophyll a/b binding protein 3 [K08909]
* 126672009: light-harvesting complex I chlorophyll a/b binding protein 4 [K08910]
* 126659790: light-harvesting complex I chlorophyll a/b binding protein 5 [K08911]
* 126679875: chlorophyll a-b binding protein 40, chloroplastic [K08912]
* 130014764: chlorophyll a-b binding protein 5, chloroplastic-like [K08913]
* 126669692: light-harvesting complex II chlorophyll a/b binding protein 3 [K08914]
* 126665276: light-harvesting complex II chlorophyll a/b binding protein 4 [K08915]
* 126682802: light-harvesting complex II chlorophyll a/b binding protein 5 [K08916]
* 126688335: light-harvesting complex II chlorophyll a/b binding protein 6 [K08917]
* 126684237: light-harvesting complex II chlorophyll a/b binding protein 7 [K14172]

Name of this pathway: Photosynthesis - antenna proteins - Mercurialis annua (annual mercury)
KEGG pathway mean00196
Class: Metabolism > Energy metabolism
